Pathway: Protein export - Candidozyma auris
KEGG pathway caur03060
Organism: Candidozyma auris (Eukaryotes > Fungi > Ascomycetes > Pichiomycetes)
Projected from a reference pathway through KEGG orthologs, so not all of it need apply to this organism.
Class: Genetic Information Processing > Folding, sorting and degradation

[Genes]
CJI96_0004424: membrane insertase OXA1 [K03217]
CJI96_0001203: RNA-binding signal recognition particle subunit SRP54 [K03106; EC 3.6.5.4]
CJI96_0003954: protein_transporter_SEC61_subunit_alpha [K10956]
CJI96_0005186: hypothetical_protein [K10956]
CJI96_0001966: hypothetical_protein [K09481]
CJI96_0000743: protein_translocase_SEC61_complex_gamma_subunit, _archaeal_and_eukaryotic [K07342]
CJI96_0003320: Sec63 complex subunit SEC62 [K12275]
CJI96_0000308: protein-transporting protein SEC63 [K09540]
CJI96_0000657: chaperone_DnaK [K09490; EC 5.6.1.10]
CJI96_0001026: hypothetical_protein [K03104]
CJI96_0002920: signal recognition particle subunit SRP72 [K03108]
CJI96_0004409: signal recognition particle subunit SRP68 [K03107]
CJI96_0000223: RNA-binding signal recognition particle subunit SEC65 [K03105]
CJI96_0005317: Signal recognition particle receptor subunit alpha [K13431]
CJI96_0003626: hypothetical_protein [K12272]
CJI96_0004830: ATPase_GET3 [K01551; EC 7.3.2.7, 7.3.-.-]
CJI96_0004890: ATPase_GET3 [K01551; EC 7.3.2.7, 7.3.-.-]
CJI96_0005107: hypothetical_protein [K23387]
CJI96_0003759: hypothetical_protein [K16365]
CJI96_0000115: GET complex subunit GET1 [K22384]
CJI96_0000586: GET complex subunit GET2 [K22386]
CJI96_0004641: hypothetical_protein [K27165]
CJI96_0005172: signal peptidase complex subunit SPC3 [K12948; EC 3.4.-.-]
CJI96_0001978: signal_peptidase_complex_catalytic_subunit_SEC11 [K13280; EC 3.4.21.89]
CJI96_0002208: signal_peptidase_I [K09647; EC 3.4.21.-]
